XMP biosynthesis via de novo pathway in Gossypium hirsutum

Class: Purine metabolism. Proteins placed by automatic annotation (unreviewed entries).

Sub-pathway: XMP from IMP
Step 1 of 1: IMP dehydrogenase (EC 1.1.1.205). Genes: LOC107937201 (A0A1U8MFJ4), LOC107938614 (A0A1U8MNZ9)
  IMP + NAD(+) + H2O = XMP + NADH + H(+) [RHEA:11708]
